Adenosylcobalamin biosynthesis in Nocardioides marmotae

Class: Cofactor biosynthesis. Proteins placed by automatic annotation (unreviewed entries).

Sub-pathway: adenosylcobalamin from cob(II)yrinate a,c-diamide
Step 2 of 7: corrinoid adenosyltransferase (EC 2.5.1.17). Genes: GGQ22_09475 (A0A6I3JB31)
  2 cob(II)alamin + reduced [electron-transfer flavoprotein] + 2 ATP = 2 adenosylcob(III)alamin + 2 triphosphate + oxidized [electron-transfer flavoprotein] + 3 H(+) [RHEA:28671]
  2 cob(II)yrinate a,c diamide + reduced [electron-transfer flavoprotein] + 2 ATP = 2 adenosylcob(III)yrinate a,c-diamide + 2 triphosphate + oxidized [electron-transfer flavoprotein] + 3 H(+) [RHEA:11528]
Step 5 of 7: adenosylcobinamide-phosphate guanylyltransferase (EC 2.7.7.62); adenosylcobinamide kinase (EC 2.7.1.156). Genes: GGQ22_15340 (A0A6I3JEA8)
  adenosylcob(III)inamide phosphate + GTP + H(+) = adenosylcob(III)inamide-GDP + diphosphate [RHEA:22712]
  adenosylcob(III)inamide + ATP = adenosylcob(III)inamide phosphate + ADP + H(+) [RHEA:15769]
  adenosylcob(III)inamide + GTP = adenosylcob(III)inamide phosphate + GDP + H(+) [RHEA:15765]
Step 7 of 7: adenosylcobinamide-GDP ribazoletransferase (EC 2.7.8.26). Genes: cobS (GGQ22_15345, A0A6I3JEL9)
  alpha-ribazole + adenosylcob(III)inamide-GDP = adenosylcob(III)alamin + GMP + H(+) [RHEA:16049]
  alpha-ribazole 5'-phosphate + adenosylcob(III)inamide-GDP = adenosylcob(III)alamin 5'-phosphate + GMP + H(+) [RHEA:23560]
